Nitrogen metabolism in Mycobacterium celeriflavum DSM 46765
Subsystem of EMBL GEMs Mycobacterium celeriflavum DSM 46765, a genome-scale metabolic model of Mycobacterium celeriflavum DSM 46765. It holds 9 reactions and 11 genes.
The model file names no subsystems; reactions are grouped by the subsystem or pathway that their identifiers have in BiGG, VMH, KEGG or MetaCyc, so a group may be only a fragment of its pathway.

1. Allantoinase, EC 3.5.2.5
   Allantoin + H2O => Allantoate + H+  (cytosol)
   Genes: WP_083002103.1 or WP_083002824.1 or WP_083003308.1

2. Carboxylic acid dissociation
   CO2 + H2O <=> Carbonic acid  (cytosol)
   Genes: WP_083004682.1 or WP_083006277.1

3. Nitric oxide dioxygenase, EC 1.14.12.17
   NADH + 2 Nitric oxide + 2 O2 => H+ + NAD+ + 2 Nitrate  (cytosol)
   Genes: WP_083007379.1

4. Ferredoxin-nitrate reductase, EC 1.7.7.2
   2 H+ + Nitrate + 2 Reduced ferredoxin => H2O + Nitrite + 2 Oxidized ferredoxin  (cytosol)
   Genes: WP_083000674.1

5. Nitrite reductase (NADH)
   4 H+ + 3 NADH + Nitrite => H2O + 3 NAD+ + Ammonium hydroxide  (cytosol)
   Genes: WP_083001249.1 and WP_083005907.1 and WP_083005938.1

6. Nitrite reductase (NADPH), EC 1.7.1.4
   4 H+ + 3 NADPH + Nitrite => H2O + 3 NADP+ + Ammonium hydroxide  (cytosol)
   Genes: WP_083001249.1 and WP_083005907.1 and WP_083005938.1

7. Nitric oxide dioxygenase, EC 1.14.12.17
   NADPH + 2 Nitric oxide + 2 O2 => H+ + NADP+ + 2 Nitrate  (cytosol)
   Genes: WP_083007379.1

8. Nitric Oxide reductase (cytochrome b) periplasmic
   Menaquinol 8 [cytosol] + 2 Nitric oxide [periplasm] => Menaquinone 8 [cytosol] + H2O [periplasm] + Nitrous oxide [periplasm]
   Genes: WP_083005271.1

9. Ureidoglycolate hydrolase, EC 3.5.3.19
   2 H+ + H2O + (-)-Ureidoglycolate => CO2 + Glyoxylate + 2 Ammonium  (cytosol)